Peptidoglycan biosynthesis in Paenibacillus agri

Class: Cell wall biogenesis. Proteins placed by automatic annotation (unreviewed entries).

Member: D-alanine--D-alanine ligase (EC 6.3.2.4). Genes: ddl (HPT30_06805, A0A850EL05), ddl (HPT30_14910, A0A850EUM1)
  2 D-alanine + ATP = D-alanyl-D-alanine + ADP + phosphate + H(+) [RHEA:11224]
Member: UDP-N-acetylmuramate dehydrogenase (EC 1.3.1.98). Genes: murB (HPT30_03785, A0A850EGD6)
  UDP-N-acetyl-alpha-D-muramate + NADP(+) = UDP-N-acetyl-3-O-(1-carboxyvinyl)-alpha-D-glucosamine + NADPH + H(+) [RHEA:12248]
Member: glutamate racemase (EC 5.1.1.3). Genes: murI (HPT30_20740, A0A850ENS0), racE (HPT30_26700, A0A850ESU9)
  L-glutamate = D-glutamate [RHEA:12813]
Member: UDP-N-acetylmuramoyl-L-alanine--D-glutamate ligase (EC 6.3.2.9). Genes: murD (HPT30_18860, A0A850EX35)
  UDP-N-acetyl-alpha-D-muramoyl-L-alanine + D-glutamate + ATP = UDP-N-acetyl-alpha-D-muramoyl-L-alanyl-D-glutamate + ADP + phosphate + H(+) [RHEA:16429]
Member: UDP-N-acetylglucosamine 1-carboxyvinyltransferase (EC 2.5.1.7). Genes: murA (HPT30_02340, A0A850ED79), murA (HPT30_11085, A0A850EMA5), murA (HPT30_18875, A0A850ESX3)
  phosphoenolpyruvate + UDP-N-acetyl-alpha-D-glucosamine = UDP-N-acetyl-3-O-(1-carboxyvinyl)-alpha-D-glucosamine + phosphate [RHEA:18681]
Member: UDP-N-acetylmuramate--L-alanine ligase (EC 6.3.2.8). Genes: murC (HPT30_01205, A0A850ECT2)
  UDP-N-acetyl-alpha-D-muramate + L-alanine + ATP = UDP-N-acetyl-alpha-D-muramoyl-L-alanine + ADP + phosphate + H(+) [RHEA:23372]
Member: UDP-N-acetylmuramoyl-L-alanyl-D-glutamate--2,6-diaminopimelate ligase (EC 6.3.2.13). Genes: murE (HPT30_18845, A0A850EMR7)
  UDP-N-acetyl-alpha-D-muramoyl-L-alanyl-D-glutamate + meso-2,6-diaminopimelate + ATP = UDP-N-acetyl-alpha-D-muramoyl-L-alanyl-gamma-D-glutamyl-meso-2,6-diaminopimelate + ADP + phosphate + H(+) [RHEA:23676]
Member: UDP-N-acetylmuramoyl-tripeptide--D-alanyl-D-alanine ligase (EC 6.3.2.10). Genes: murF (HPT30_18850, A0A850ERP4)
  D-alanyl-D-alanine + UDP-N-acetyl-alpha-D-muramoyl-L-alanyl-gamma-D-glutamyl-meso-2,6-diaminopimelate + ATP = UDP-N-acetyl-alpha-D-muramoyl-L-alanyl-gamma-D-glutamyl-meso-2,6-diaminopimeloyl-D-alanyl-D-alanine + ADP + phosphate + H(+) [RHEA:28374]
Member: phospho-N-acetylmuramoyl-pentapeptide-transferase (EC 2.7.8.13). Genes: mraY (HPT30_18855, A0A850ERI8)
  UDP-N-acetyl-alpha-D-muramoyl-L-alanyl-gamma-D-glutamyl-meso-2,6-diaminopimeloyl-D-alanyl-D-alanine + di-trans,octa-cis-undecaprenyl phosphate = di-trans,octa-cis-undecaprenyl diphospho-N-acetyl-alpha-D-muramoyl-L-alanyl-D-glutamyl-meso-2,6-diaminopimeloyl-D-alanyl-D-alanine + UMP [RHEA:28386]
Member: undecaprenyldiphospho-muramoylpentapeptide beta-N-acetylglucosaminyltransferase (EC 2.4.1.227). Genes: murG (HPT30_18870, A0A850EM66)
  di-trans,octa-cis-undecaprenyl diphospho-N-acetyl-alpha-D-muramoyl-L-alanyl-D-glutamyl-meso-2,6-diaminopimeloyl-D-alanyl-D-alanine + UDP-N-acetyl-alpha-D-glucosamine = di-trans,octa-cis-undecaprenyl diphospho-[N-acetyl-alpha-D-glucosaminyl-(1->4)]-N-acetyl-alpha-D-muramoyl-L-alanyl-D-glutamyl-meso-2,6-diaminopimeloyl-D-alanyl-D-alanine + UDP + H(+) [RHEA:31227]
Other members. Genes: HPT30_02515 (A0A850EIK7), HPT30_20985 (A0A850EQS0), amj (HPT30_27470, A0A850ETA9), HPT30_24870 (A0A850EVA2), HPT30_26965 (A0A850EX04), HPT30_23825 (A0A850EZY0)
